LHB
Organism: Sus scrofa
Protein name: Lutropin subunit beta

Receptors in cell-cell communication lists:
- LHCGR (Lutropin-choriogonadotropic hormone receptor): listed by ConnectomeDB2025; inferred from the human pair; PMID 12727981, 1922095, 3470775